# Sulfur relay system - Zootermopsis nevadensis (dampwood termite)
KEGG pathway zne04122
Organism: Zootermopsis nevadensis (dampwood termite) (Eukaryotes > Animals > Insects > other Insecta)
Genes are placed on KEGG's reference pathway by orthology. The organism may not use every step.
Class: Genetic Information Processing > Folding, sorting and degradation

[Interactions and regulation (reference wiring, genes placed by orthology)]
* Ctu1 activates Ctu2.
* Nfs1 activates Uba4.
* Urm1 activates Uba4.
* Mocs2B binds Uba4 and Mocs2A.

[Genes]
* Nfs1 (110827149): probable cysteine desulfurase, mitochondrial isoform X1 [K04487; EC 2.8.1.7]
* Urm1 (110829552): ubiquitin-related modifier 1 [K12161]
* Uba4 (110828725): adenylyltransferase and sulfurtransferase MOCS3 [K11996; EC 2.7.7.80, 2.8.1.11]
* Ctu1 (110833584): cytoplasmic tRNA 2-thiolation protein 1 [K14168; EC 2.7.7.-]
* Ctu2 (110830273): cytoplasmic tRNA 2-thiolation protein 2-A [K14169]
* Mocs2A (110832908): molybdopterin synthase sulfur carrier subunit [K21232]
* Mocs2B (110832903): molybdopterin synthase catalytic subunit isoform X1 [K03635; EC 2.8.1.12]
